Gluconeogenesis in Chromatium okenii

Class: Carbohydrate biosynthesis. Proteins placed by automatic annotation (unreviewed entries).

Member: pyruvate, water dikinase (EC 2.7.9.2). Genes: CXB77_04130 (A0A2S7XTT1)
  pyruvate + ATP + H2O = phosphoenolpyruvate + AMP + phosphate + 2 H(+) [RHEA:11364]
Member: triose-phosphate isomerase (EC 5.3.1.1). Genes: tpiA (CXB77_02235, A0A2S7XUE9)
  D-glyceraldehyde 3-phosphate = dihydroxyacetone phosphate [RHEA:18585]
Member: phosphoenolpyruvate carboxykinase (ATP) (EC 4.1.1.49). Genes: pckA (CXB77_11280, A0A2S7XRN9)
  oxaloacetate + ATP = phosphoenolpyruvate + ADP + CO2 [RHEA:18617]
